L-threonine degradation via propanoate pathway in Desulforamulus hydrothermalis Lam5 = DSM 18033

Class: Amino-acid degradation. Proteins placed by automatic annotation (unreviewed entries).

Sub-pathway: propanoate from L-threonine
Step 1 of 4: threonine ammonia-lyase (EC 4.3.1.19). Genes: DESHY_40155 (K8DZV5), DESHY_60010 (K8EB18)
  L-threonine = 2-oxobutanoate + NH4(+) [RHEA:22108]
